Upstream protein: Wwc1
Organism: Mus musculus (translated from human by orthology)
Modification: phosphorylation
Evidence: text mining, prediction, high-throughput screens or automatic expansion of pathway diagrams; not curated as such by hand; the effect may be indirect
Protein name: Protein KIBRA

Proteins and sites reported downstream:
1. Lats1: Ser908 [REACH; PMID 23985307]